Glycine biosynthesis in Helicobacter muridarum

Class: Amino-acid biosynthesis. Proteins placed by automatic annotation (unreviewed entries).

Sub-pathway: glycine from L-serine
Step 1 of 1: glycine hydroxymethyltransferase (EC 2.1.2.1). Genes: glyA (NCTC12714_00057, A0A099TYU3)
  (6R)-5,10-methylene-5,6,7,8-tetrahydrofolate + glycine + H2O = (6S)-5,6,7,8-tetrahydrofolate + L-serine [RHEA:15481]
